One subsystem of Gut microbiome atlas model msp_0316, a genome-scale metabolic model of unclassified Parabacteroides (metagenomic species pangenome msp_0316): 11 reactions.
The model file names no subsystems; reactions are grouped by the subsystem or pathway that their identifiers have in BiGG, VMH, KEGG or MetaCyc, so a group may be only a fragment of its pathway.

- (S)-3-Hydroxydodecanoyl-CoA ⇌ H2O + (2E)-Dodecenoyl-CoA in the cytosol. (S)-3-Hydroxydodecanoyl-CoA hydro-lyase (EC 4.2.1.17, 4.2.1.74), no gene assigned.
- NAD + (S)-3-Hydroxyhexadecanoyl-CoA ⇌ NADH + H+ + 3-Oxopalmitoyl-CoA in the cytosol. (S)-3-Hydroxyhexadecanoyl-CoA:NAD+ oxidoreductase (EC 1.1.1.35, 1.1.1.211), no gene assigned.
- (S)-3-Hydroxyhexadecanoyl-CoA ⇌ H2O + (2E)-Hexadecenoyl-CoA in the cytosol. (S)-3-Hydroxyhexadecanoyl-CoA hydro-lyase (EC 4.2.1.17, 4.2.1.74), no gene assigned.
- (S)-3-Hydroxytetradecanoyl-CoA ⇌ H2O + (2E)-Tetradecenoyl-CoA in the cytosol. (S)-3-Hydroxytetradecanoyl-CoA hydro-lyase (EC 4.2.1.17, 4.2.1.74), no gene assigned.
- NAD + (S)-3-Hydroxydodecanoyl-CoA ⇌ NADH + H+ + 3-Oxododecanoyl-CoA in the cytosol. (S)-3-Hydroxydodecanoyl-CoA:NAD+ oxidoreductase (EC 1.1.1.35, 1.1.1.211), no gene assigned.
- (S)-Hydroxydecanoyl-CoA ⇌ H2O + (2E)-Decenoyl-CoA in the cytosol. (S)-Hydroxydecanoyl-CoA hydro-lyase (EC 4.2.1.17, 4.2.1.74), no gene assigned.
- NADH + H+ + 3-Oxooctanoyl-CoA → NAD + (S)-Hydroxyoctanoyl-CoA in the cytosol. (S)-Hydroxyoctanoyl-CoA:NAD+ oxidoreductase (EC 1.1.1.35, 1.1.1.211), no gene assigned.
- (S)-Hydroxyoctanoyl-CoA ⇌ H2O + (2E)-Octenoyl-CoA in the cytosol. (S)-Hydroxyoctanoyl-CoA hydro-lyase (EC 4.2.1.17, 4.2.1.74), no gene assigned.
- NADH + H+ + 3-Oxohexanoyl-CoA → NAD + (S)-Hydroxyhexanoyl-CoA in the cytosol. (S)-Hydroxyhexanoyl-CoA:NAD+ oxidoreductase (EC 1.1.1.35, 1.1.1.211), no gene assigned.
- (S)-Hydroxyhexanoyl-CoA ⇌ H2O + (2E)-Hexenoyl-CoA in the cytosol. (S)-Hydroxyhexanoyl-CoA hydro-lyase (EC 4.2.1.17, 4.2.1.74), no gene assigned.
- NAD + (S)-3-Hydroxytetradecanoyl-CoA ⇌ NADH + H+ + 3-Oxotetradecanoyl-CoA in the cytosol. (S)-3-Hydroxytetradecanoyl-CoA:NAD+ oxidoreductase (EC 1.1.1.35, 1.1.1.211), no gene assigned.

Subsystem: Fatty acid elongation